A KEGG organism pathway
Organism: Mycetomoellerius zeteki (Eukaryotes > Animals > Insects > Hymenoptera)
Projected from a reference pathway through KEGG orthologs, so not all of it need apply to this organism.
Only part of this genome's gene assignments is listed here.

Genes:
  Dhfr (108726833): dihydrofolate reductase [K00287; EC 1.5.1.3]
  Ts (108721256): thymidylate synthase [K00560; EC 2.1.1.45]
  Shmt (108727197): glycine hydroxymethyltransferase [K00600; EC 2.1.2.1]
  Fpgs1 (108731617): folylpolyglutamate synthase [K01930; EC 6.3.2.17]
  Mthfs (108726544): 5-formyltetrahydrofolate cyclo-ligase [K01934; EC 6.3.3.2]
  MRP (108726633): ATP-binding cassette, subfamily C (CFTR/MRP), member 1 [K05665; EC 7.6.2.3]
  108721855: probable multidrug resistance-associated protein lethal(2)03659 [K05673]
  108721862: multidrug resistance-associated protein 4 [K05673]
  E23 (108731510): ATP-binding cassette, subfamily G (WHITE), member 2 [K05681]
  108722110: MFS transporter, PCFT/HCP family, solute carrier family 46 (folate transporter), member 1 [K14613]

This pathway is Folate transport and metabolism - Mycetomoellerius zeteki.
KEGG pathway mzt04981
Class: Organismal Systems > Digestive system
